MapMan bin: RNA processing > pre-mRNA splicing > spliceosome-associated non-snRNP MOS4-associated complex (MAC) > core components > component MAC3
Species: Sorghum bicolor
Database: MapMan bin assignment (PLAZA 5.0)
Identifier: 16.2.5.1.4
Parent bin: RNA processing > pre-mRNA splicing > spliceosome-associated non-snRNP MOS4-associated complex (MAC) > core components

Genes assigned to this bin (1):
- LOC8059260 (pre-mRNA-processing factor 19)
